Carbohydrates and related molecules in Actinotignum urinale DSM 15805
Subsystem of EMBL GEMs Actinotignum urinale DSM 15805, a genome-scale metabolic model of Actinotignum urinale DSM 15805. It holds 6 reactions and 4 genes.
The model file names no subsystems; reactions are grouped by the subsystem or pathway that their identifiers have in BiGG, VMH, KEGG or MetaCyc, so a group may be only a fragment of its pathway.

1. Arabinose reductase, EC 1.1.1.2, 1.1.1.21
   L-Arabinose + H+ + NADPH <=> NADP+ + L Arabinitol  (cytosol)
   Genes: WP_022866889.1

2. Glucarate dehydratase, EC 4.2.1.40
   D-Glucarate => H2O + 5 Dehydro 4 deoxy D glucarate  (cytosol)
   Genes: WP_022866134.1

3. 5 dehydro 4 deoxyglucarate aldolase, EC 4.1.2.20
   5 Dehydro 4 deoxy D glucarate => Pyruvate + 2 Hydroxy 3 oxopropanoate  (cytosol)

4. 2 hydroxy 3 oxopropionate reductase  NAD, EC 1.1.1, 1.1.1.60
   (R)-Glycerate + NAD+ <=> H+ + NADH + 2 Hydroxy 3 oxopropanoate  (cytosol)
   Genes: WP_022866792.1

5. Gluconokinase, EC 2.7.1.12
   ATP + D Gluconate => 6-Phospho-D-gluconate + ADP + H+  (cytosol)

6. Maltodextrin glucosidase  dextrin
   2 H2O + Dextrin => 2 D-Glucose  (cytosol)
   Genes: WP_022866856.1